One carbon pool by folate - Chlorella variabilis
KEGG pathway cvr00670
Organism: Chlorella variabilis (Eukaryotes > Plants > Green algae > Trebouxiophyceae)
Projected from a reference pathway through KEGG orthologs, so not all of it need apply to this organism.
Class: Metabolism > Metabolism of cofactors and vitamins

Methionine degradation (module M00035, partly present)
(1) L-Methionine => S-Adenosyl-L-methionine. Orthophosphate + Diphosphate + S-Adenosyl-L-methionine <=> ATP + L-Methionine + H2O (R00177, EC 2.5.1.6). Catalysed by S-adenosylmethionine synthetase: CHLNCDRAFT_145246.
(2) S-Adenosyl-L-methionine => S-Adenosyl-L-homocysteine. S-Adenosyl-L-methionine + DNA cytosine <=> S-Adenosyl-L-homocysteine + 5-Methylcytosine in DNA (R04858, EC 2.1.1.37). Catalysed by DNA (cytosine-5)-methyltransferase 1: CHLNCDRAFT_137705, CHLNCDRAFT_139634.
(3) S-Adenosyl-L-homocysteine => L-Homocysteine. S-Adenosyl-L-homocysteine + H2O <=> Adenosine + L-Homocysteine (R00192, EC 3.13.2.1). Catalysed by adenosylhomocysteinase: CHLNCDRAFT_37522.
(4) L-Serine + L-Homocysteine => L-Cystathionine. Reaction R01290. No gene is listed for this step.

Further reactions
  Tetrahydrofolate <=> 5,10-Methylenetetrahydrofolate. 5,10-Methylenetetrahydrofolate + Glycine + H2O <=> Tetrahydrofolate + L-Serine (R00945, EC 2.1.2.1). Catalysed by glycine hydroxymethyltransferase: CHLNCDRAFT_35692, CHLNCDRAFT_37570, CHLNCDRAFT_56614.
  5-Methyltetrahydrofolate <=> Tetrahydrofolate. 5-Methyltetrahydrofolate + L-Homocysteine <=> Tetrahydrofolate + L-Methionine (R00946, EC 2.1.1.13). Catalysed by 5-methyltetrahydrofolate--homocysteine methyltransferase: CHLNCDRAFT_36916, CHLNCDRAFT_37749, CHLNCDRAFT_55718.
  Tetrahydrofolate <=> 5,10-Methylenetetrahydrofolate. [Protein]-S8-aminomethyldihydrolipoyllysine + Tetrahydrofolate <=> Dihydrolipoylprotein + 5,10-Methylenetetrahydrofolate + Ammonia (R04125, EC 2.1.2.10). Catalysed by glycine cleavage system T protein (aminomethyltransferase): CHLNCDRAFT_30552.
  5,10-Methylenetetrahydrofolate <=> Dihydrofolate. dUMP + 5,10-Methylenetetrahydrofolate <=> Dihydrofolate + dTMP (R02101, EC 2.1.1.45). Catalysed by dihydrofolate reductase / thymidylate synthase: CHLNCDRAFT_30873.
  Dihydrofolate <=> Tetrahydrofolate. Tetrahydrofolate + NAD+ <=> Dihydrofolate + NADH + H+ (R00936, EC 1.5.1.3). Catalysed by dihydrofolate reductase / thymidylate synthase: CHLNCDRAFT_30873.
  Dihydrofolate <=> Tetrahydrofolate. Tetrahydrofolate + NADP+ <=> Dihydrofolate + NADPH + H+ (R00939, EC 1.5.1.3). Catalysed by dihydrofolate reductase / thymidylate synthase: CHLNCDRAFT_30873.
  5,10-Methylenetetrahydrofolate => 5-Methyltetrahydrofolate. 5-Methyltetrahydrofolate + NAD+ <=> 5,10-Methylenetetrahydrofolate + NADH + H+ (R07168, EC 1.5.1.54). Catalysed by methylenetetrahydrofolate reductase (NADH): CHLNCDRAFT_33591.
  5,10-Methenyltetrahydrofolate => Folinic acid. Folinic acid <=> 5,10-Methenyltetrahydrofolate + H2O (R02300, EC 2.1.2.10). Catalysed by glycine cleavage system T protein (aminomethyltransferase): CHLNCDRAFT_30552.
  Folinic acid => 5,10-Methenyltetrahydrofolate. ATP + Folinic acid + H+ <=> ADP + Orthophosphate + 5,10-Methenyltetrahydrofolate (R02301, EC 6.3.3.2). Catalysed by 5-formyltetrahydrofolate cyclo-ligase: CHLNCDRAFT_136024, CHLNCDRAFT_144075.
  5,10-Methenyltetrahydrofolate => Tetrahydrofolate. 5'-Phosphoribosylglycinamide + 5,10-Methenyltetrahydrofolate + H2O <=> 5'-Phosphoribosyl-N-formylglycinamide + Tetrahydrofolate (R04326, EC 2.1.2.2). Catalysed by phosphoribosylglycinamide formyltransferase: CHLNCDRAFT_132916.
  10-Formyltetrahydrofolate <=> Tetrahydrofolate. 10-Formyltetrahydrofolate + 5'-Phosphoribosylglycinamide <=> Tetrahydrofolate + 5'-Phosphoribosyl-N-formylglycinamide (R04325, EC 2.1.2.2). Catalysed by phosphoribosylglycinamide formyltransferase: CHLNCDRAFT_132916.
  10-Formyltetrahydrofolate <=> Tetrahydrofolate. 10-Formyltetrahydrofolate + 1-(5'-Phosphoribosyl)-5-amino-4-imidazolecarboxamide <=> Tetrahydrofolate + 1-(5'-Phosphoribosyl)-5-formamido-4-imidazolecarboxamide (R04560, EC 2.1.2.3). Catalysed by phosphoribosylaminoimidazolecarboxamide formyltransferase / IMP cyclohydrolase: CHLNCDRAFT_24638.
  Folate => Tetrahydrofolate. Tetrahydrofolate + 2 NAD+ <=> Folate + 2 NADH + 2 H+ (R00937, EC 1.5.1.3). Catalysed by dihydrofolate reductase / thymidylate synthase: CHLNCDRAFT_30873.
  Folate => Tetrahydrofolate. Tetrahydrofolate + 2 NADP+ <=> Folate + 2 NADPH + 2 H+ (R00940, EC 1.5.1.3). Catalysed by dihydrofolate reductase / thymidylate synthase: CHLNCDRAFT_30873.
  Folate <=> Dihydrofolate. Dihydrofolate + NAD+ <=> Folate + NADH + H+ (R02235, EC 1.5.1.3). Catalysed by dihydrofolate reductase / thymidylate synthase: CHLNCDRAFT_30873.
  Folate <=> Dihydrofolate. Dihydrofolate + NADP+ <=> Folate + NADPH + H+ (R02236, EC 1.5.1.3). Catalysed by dihydrofolate reductase / thymidylate synthase: CHLNCDRAFT_30873.

Other genes on the map
  CHLNCDRAFT_48339: hypothetical protein [K00382; EC 1.8.1.4]
  CHLNCDRAFT_58327: hypothetical protein [K00382; EC 1.8.1.4]
  CHLNCDRAFT_32297: hypothetical protein [K02437]
